EMBL GEMs Leucobacter salsicius M1 8: Transport, Inner Membrane
Organism: Leucobacter salsicius M1 8
94 reactions and 56 genes.
The model file names no subsystems; reactions are grouped by the subsystem or pathway that their identifiers have in BiGG, VMH, KEGG or MetaCyc, so a group may be only a fragment of its pathway.

reaction | equation | compartment | EC | gene rule | PMID
2AGPA181tipp: 2-Acyl-sn-glycero-3-phosphatidate (n-C18:1) transporter via facilitated diffusion (periplasm) | 2-octadec-11-enoyl-sn-glycerol 3-phosphate [periplasm] => 2-octadec-11-enoyl-sn-glycerol 3-phosphate [cytosol] | several | - | - | -
2AGPE120tipp: 2-Acyl-sn-glycero-3-phosphoethanolamine (n-C12:0) transporter via facilitated diffusion (periplasm) | 2-Acyl-sn-glycero-3-phosphoethanolamine (n-C12:0) [periplasm] => 2-Acyl-sn-glycero-3-phosphoethanolamine (n-C12:0) [cytosol] | several | - | - | -
2AGPE140tipp: 2-Acyl-sn-glycero-3-phosphoethanolamine (n-C14:0) transporter via facilitated diffusion (periplasm) | 2-Acyl-sn-glycero-3-phosphoethanolamine (n-C14:0) [periplasm] => 2-Acyl-sn-glycero-3-phosphoethanolamine (n-C14:0) [cytosol] | several | - | - | -
2AGPE141tipp: 2-Acyl-sn-glycero-3-phosphoethanolamine (n-C14:1) transporter via facilitated diffusion (periplasm) | 2-Acyl-sn-glycero-3-phosphoethanolamine (n-C14:1) [periplasm] => 2-Acyl-sn-glycero-3-phosphoethanolamine (n-C14:1) [cytosol] | several | - | - | -
2AGPE160tipp: 2-Acyl-sn-glycero-3-phosphoethanolamine (n-C16:0) transporter via facilitated diffusion (periplasm) | 2-Acyl-sn-glycero-3-phosphoethanolamine (n-C16:0) [periplasm] => 2-Acyl-sn-glycero-3-phosphoethanolamine (n-C16:0) [cytosol] | several | - | - | -
2AGPE161tipp: 2-Acyl-sn-glycero-3-phosphoethanolamine (n-C16:1) transporter via facilitated diffusion (periplasm) | 2-Acyl-sn-glycero-3-phosphoethanolamine (n-C16:1) [periplasm] => 2-Acyl-sn-glycero-3-phosphoethanolamine (n-C16:1) [cytosol] | several | - | - | -
2AGPE180tipp: 2-Acyl-sn-glycero-3-phosphoethanolamine (n-C18:0) transporter via facilitated diffusion (periplasm) | 2-Acyl-sn-glycero-3-phosphoethanolamine (n-C18:0) [periplasm] => 2-Acyl-sn-glycero-3-phosphoethanolamine (n-C18:0) [cytosol] | several | - | - | -
2AGPE181tipp: 2-Acyl-sn-glycero-3-phosphoethanolamine (n-C18:1) transporter via facilitated diffusion (periplasm) | 2-Acyl-sn-glycero-3-phosphoethanolamine (n-C18:1) [periplasm] => 2-Acyl-sn-glycero-3-phosphoethanolamine (n-C18:1) [cytosol] | several | - | - | -
2AGPG120tipp: 2-Acyl-sn-glycero-3-phosphoglycerol (n-C12:0) transporter via facilitated diffusion (periplasm) | 2-Acyl-sn-glycero-3-phosphoglycerol (n-C12:0) [periplasm] => 2-Acyl-sn-glycero-3-phosphoglycerol (n-C12:0) [cytosol] | several | - | - | -
2AGPG140tipp: 2-Acyl-sn-glycero-3-phosphoglycerol (n-C14:0) transporter via facilitated diffusion (periplasm) | 2-Acyl-sn-glycero-3-phosphoglycerol (n-C14:0) [periplasm] => 2-Acyl-sn-glycero-3-phosphoglycerol (n-C14:0) [cytosol] | several | - | - | -
2AGPG141tipp: 2-Acyl-sn-glycero-3-phosphoglycerol (n-C14:1) transporter via facilitated diffusion (periplasm) | 2-Acyl-sn-glycero-3-phosphoglycerol (n-C14:1) [periplasm] => 2-Acyl-sn-glycero-3-phosphoglycerol (n-C14:1) [cytosol] | several | - | - | -
2AGPG160tipp: 2-Acyl-sn-glycero-3-phosphoglycerol (n-C16:0) transporter via facilitated diffusion (periplasm) | 2-Acyl-sn-glycero-3-phosphoglycerol (n-C16:0) [periplasm] => 2-Acyl-sn-glycero-3-phosphoglycerol (n-C16:0) [cytosol] | several | - | - | -
2AGPG161tipp: 2-Acyl-sn-glycero-3-phosphoglycerol (n-C16:1) transporter via facilitated diffusion (periplasm) | 2-Acyl-sn-glycero-3-phosphoglycerol (n-C16:1) [periplasm] => 2-Acyl-sn-glycero-3-phosphoglycerol (n-C16:1) [cytosol] | several | - | - | -
2AGPG180tipp: 2-Acyl-sn-glycero-3-phosphoglycerol (n-C18:0) transporter via facilitated diffusion (periplasm) | 2-Acyl-sn-glycero-3-phosphoglycerol (n-C18:0) [periplasm] => 2-Acyl-sn-glycero-3-phosphoglycerol (n-C18:0) [cytosol] | several | - | - | -
3_4DHBZ1t_pp: 3,4DHBZ1t LPAREN pp RPAREN | H+ [periplasm] + 3,4-Dihydroxybenzoate [periplasm] <=> H+ [cytosol] + 3,4-Dihydroxybenzoate [cytosol] | several | - | - | -
3OXOADPt_pp: 3OXOADPt LPAREN pp RPAREN | H+ [periplasm] + 3-Oxoadipate [periplasm] <=> H+ [cytosol] + 3-Oxoadipate [cytosol] | several | - | - | -
4HBALDt2pp: 4-hydroxybenzoaldehyde transport in via proton symport  (periplasm) | H+ [periplasm] + 4-Hydroxybenzaldehyde [periplasm] => H+ [cytosol] + 4-Hydroxybenzaldehyde [cytosol] | several | - | - | -
4HOXPACt2pp: 4 hydroxyphenylacetate transport in via proton symport periplasm | H+ [periplasm] + 4-Hydroxyphenylacetate [periplasm] => H+ [cytosol] + 4-Hydroxyphenylacetate [cytosol] | several | - | WP_017792752.1 or WP_026139330.1 | -
ALAt2pp: L-alanine transport in via proton symport (periplasm) | L-Alanine [periplasm] + H+ [periplasm] => L-Alanine [cytosol] + H+ [cytosol] | several | - | WP_017791739.1 | -
ARBt3ipp: L-arabinose transport via proton antiport (periplasm) | L-Arabinose [cytosol] + H+ [periplasm] => H+ [cytosol] + L-Arabinose [periplasm] | several | - | WP_017792662.1 | -
ASO3t4pp: Arsenite transporter via sodium antiport (periplasm) | Arsenite [cytosol] + Sodium [periplasm] => Sodium [cytosol] + Arsenite [periplasm] | several | - | WP_017792423.1 | -
BALAt2pp: Beta-alanine transport in via proton symport (periplasm) | Beta-Alanine [periplasm] + H+ [periplasm] => Beta-Alanine [cytosol] + H+ [cytosol] | several | - | WP_017791739.1 | -
BZALCt2pp: Benzyl alcohol transport in via proton symport (periplasm) | H+ [periplasm] + Benzyl alcohol [periplasm] => H+ [cytosol] + Benzyl alcohol [cytosol] | several | - | - | -
CA2abcpp: Calcium transport via ABC system (periplasm) | ATP [cytosol] + H2O [cytosol] + Calcium [periplasm] => ADP [cytosol] + Calcium [cytosol] + H+ [cytosol] + Phosphate [cytosol] | several | 3.6.3.8 | - | -
CATECHOLtpp: Catechol transport via diffusion   periplasm | Catechol [periplasm] <=> Catechol [cytosol] | several | - | - | -
CGLYabcpp: L-Cysteinylglycine (Cys-Gly) transport via ABC system (periplasm) | ATP [cytosol] + H2O [cytosol] + Cys-Gly [periplasm] => ADP [cytosol] + Cys-Gly [cytosol] + H+ [cytosol] + Phosphate [cytosol] | several | - | (WP_017791947.1 and WP_017792029.1 and WP_017792069.1 and WP_017792070.1 and WP_051053724.1) or (WP_017791947.1 and WP_017792069.1 and WP_017792070.1 and WP_017792073.1 and WP_051053724.1) | -
CHLt2pp: Choline transport via proton symport (periplasm) | Choline [periplasm] + H+ [periplasm] => Choline [cytosol] + H+ [cytosol] | several | - | WP_083879239.1 | -
CRNDt2rpp: D-carnitine outward transport (H+ antiport) | D-Carnitine [periplasm] + H+ [periplasm] <=> D-Carnitine [cytosol] + H+ [cytosol] | several | - | WP_017792708.1 | -
CRNt2rpp: L-carnitine outward transport (H+ antiport) | L-Carnitine [periplasm] + H+ [periplasm] <=> L-Carnitine [cytosol] + H+ [cytosol] | several | - | WP_017792708.1 | -
CSNt2pp: Cytosine transport in via proton symport (periplasm) | Cytosine [periplasm] + H+ [periplasm] => Cytosine [cytosol] + H+ [cytosol] | several | - | WP_017792201.1 or WP_017792830.1 | -
CTBTabcpp: Crotonobetaine transport via ABC system (periplasm) | ATP [cytosol] + H2O [cytosol] + Crotonobetaine [periplasm] => ADP [cytosol] + Crotonobetaine [cytosol] + H+ [cytosol] + Phosphate [cytosol] | several | - | - | -
CTBTt2rpp: Cronobetaine outward transport (H+ antiport) | Crotonobetaine [periplasm] + H+ [periplasm] <=> Crotonobetaine [cytosol] + H+ [cytosol] | several | - | WP_017792708.1 | -
CYTDt2pp: Cytidine transport in via proton symport (periplasm) | Cytidine [periplasm] + H+ [periplasm] <=> Cytidine [cytosol] + H+ [cytosol] | several | - | - | -
DALAt2pp: D-alanine transport in via proton symport (periplasm) | D-Alanine [periplasm] + H+ [periplasm] => D-Alanine [cytosol] + H+ [cytosol] | several | - | WP_017791739.1 | -
DARBt3ipp: D-arabinose transport via proton antiport (periplasm) | H+ [periplasm] + D Arabinose [cytosol] => H+ [cytosol] + D Arabinose [periplasm] | several | - | WP_017792662.1 or WP_026139693.1 | -
DSERt2pp: D-serine transport in via proton symport (periplasm) | H+ [periplasm] + D-Serine [periplasm] => H+ [cytosol] + D-Serine [cytosol] | several | - | WP_017791739.1 | -
FE3Gabcpp: Iron (III) transport via ABC system (GTP) (periplasm) | GTP [cytosol] + H2O [cytosol] + Fe3+ [periplasm] => Fe3+ [cytosol] + GDP [cytosol] + H+ [cytosol] + Phosphate [cytosol] | several | - | WP_017794100.1 | -
FEENTERtpp: Enterochelin transport (secretion) | Enterochelin [cytosol] + H+ [periplasm] => H+ [cytosol] + Enterochelin [periplasm] | several | - | WP_017793771.1 | -
GLNabcpp: L-glutamine transport via ABC system (periplasm) | ATP [cytosol] + H2O [cytosol] + L-Glutamine [periplasm] => ADP [cytosol] + L-Glutamine [cytosol] + H+ [cytosol] + Phosphate [cytosol] | several | 3.6.3.21 | WP_017792632.1 and WP_026139457.1 | -
GLYBt2pp: Glycine betaine transport via proton symport (periplasm) | Glycine betaine [periplasm] + H+ [periplasm] => Glycine betaine [cytosol] + H+ [cytosol] | several | - | WP_017792708.1 | -
GLYCtpp: Glycerol transport via channel (periplasm) | Glycerol [cytosol] <=> Glycerol [periplasm] | several | - | none (spontaneous) | -
GLYt2pp: Glycine transport in via proton symport (periplasm) | Glycine [periplasm] + H+ [periplasm] => Glycine [cytosol] + H+ [cytosol] | several | - | WP_017791739.1 | -
H2Otpp: H2O transport via diffusion (periplasm) | H2O [periplasm] <=> H2O [cytosol] | several | - | WP_017792742.1 (can also be spontaneous) | -
HEXt2rpp: Hexanoate transport via proton symport, reversible (periplasm) | H+ [periplasm] + Hexanoate (n-C6:0) [periplasm] <=> H+ [cytosol] + Hexanoate (n-C6:0) [cytosol] | several | - | - | -
HISabcpp: L-histidine transport via ABC system (periplasm) | ATP [cytosol] + H2O [cytosol] + L-Histidine [periplasm] => ADP [cytosol] + H+ [cytosol] + L-Histidine [cytosol] + Phosphate [cytosol] | several | 3.6.3.21 | WP_017792632.1 and WP_026139457.1 | -
HISt2rpp: L-histidine reversible transport via proton symport (periplasm) | H+ [periplasm] + L-Histidine [periplasm] <=> H+ [cytosol] + L-Histidine [cytosol] | several | - | WP_017793506.1 | -
MNt2pp: Manganese (Mn+2) transport in via proton symport (periplasm) | H+ [periplasm] + Mn2+ [periplasm] => H+ [cytosol] + Mn2+ [cytosol] | several | - | WP_083879098.1 or (WP_017794328.1 and WP_017794329.1 and WP_017794330.1) | -
PA181abcpp: Phosphatidate transport via ABC system (n-C18:1, periplasm) | ATP [cytosol] + H2O [cytosol] + 1,2-dioctadec-11-enoyl-sn-glycerol 3-phosphate [cytosol] => ADP [cytosol] + H+ [cytosol] + Phosphate [cytosol] + 1,2-dioctadec-11-enoyl-sn-glycerol 3-phosphate [periplasm] | several | - | WP_017793069.1 or WP_026139440.1 | -
PACt3: Phenylacetic acid transport via sodium symport MSF | Sodium [periplasm] + Phenylacetic acid [periplasm] <=> Sodium [cytosol] + Phenylacetic acid [cytosol] | several | - | - | -
PE120abcpp: Phosphatidylethanolamine transport via ABC system (n-C12:0, periplasm) | ATP [cytosol] + H2O [cytosol] + Phosphatidylethanolamine (didodecanoyl, n-C12:0) [cytosol] => ADP [cytosol] + H+ [cytosol] + Phosphate [cytosol] + Phosphatidylethanolamine (didodecanoyl, n-C12:0) [periplasm] | several | - | WP_017793069.1 or WP_026139440.1 | -
PE140abcpp: Phosphatidylethanolamine transport via ABC system (n-C14:0, periplasm) | ATP [cytosol] + H2O [cytosol] + Phosphatidylethanolamine (ditetradecanoyl, n-C14:0) [cytosol] => ADP [cytosol] + H+ [cytosol] + Phosphate [cytosol] + Phosphatidylethanolamine (ditetradecanoyl, n-C14:0) [periplasm] | several | - | WP_017793069.1 or WP_026139440.1 | -
PE141abcpp: Phosphatidylethanolamine transport via ABC system (n-C14:1, periplasm) | ATP [cytosol] + H2O [cytosol] + Phosphatidylethanolamine (ditetradec-7-enoyl, n-C14:1) [cytosol] => ADP [cytosol] + H+ [cytosol] + Phosphate [cytosol] + Phosphatidylethanolamine (ditetradec-7-enoyl, n-C14:1) [periplasm] | several | - | WP_017793069.1 or WP_026139440.1 | -
PE160abcpp: Phosphatidylethanolamine transport via ABC system (n-C16:0, periplasm) | ATP [cytosol] + H2O [cytosol] + Phosphatidylethanolamine (dihexadecanoyl, n-C16:0) [cytosol] => ADP [cytosol] + H+ [cytosol] + Phosphate [cytosol] + Phosphatidylethanolamine (dihexadecanoyl, n-C16:0) [periplasm] | several | - | WP_017793069.1 or WP_026139440.1 | -
PE161abcpp: Phosphatidylethanolamine transport via ABC system (n-C16:1, periplasm) | ATP [cytosol] + H2O [cytosol] + Phosphatidylethanolamine (dihexadec-9enoyl, n-C16:1) [cytosol] => ADP [cytosol] + H+ [cytosol] + Phosphate [cytosol] + Phosphatidylethanolamine (dihexadec-9enoyl, n-C16:1) [periplasm] | several | - | WP_017793069.1 or WP_026139440.1 | -
PE180abcpp: Phosphatidylethanolamine transport via ABC system (n-C18:0, periplasm) | ATP [cytosol] + H2O [cytosol] + Phosphatidylethanolamine (dioctadecanoyl, n-C18:0) [cytosol] => ADP [cytosol] + H+ [cytosol] + Phosphate [cytosol] + Phosphatidylethanolamine (dioctadecanoyl, n-C18:0) [periplasm] | several | - | WP_017793069.1 or WP_026139440.1 | -
PE181abcpp: Phosphatidylethanolamine transport via ABC system (n-C18:1, periplasm) | ATP [cytosol] + H2O [cytosol] + Phosphatidylethanolamine (dioctadec-11-enoyl, n-C18:1) [cytosol] => ADP [cytosol] + H+ [cytosol] + Phosphate [cytosol] + Phosphatidylethanolamine (dioctadec-11-enoyl, n-C18:1) [periplasm] | several | - | WP_017793069.1 or WP_026139440.1 | -
PG120abcpp: Phosphatidylglycerol transport via ABC system (n-C12:0, periplasm) | ATP [cytosol] + H2O [cytosol] + Phosphatidylglycerol (didodecanoyl, n-C12:0) [cytosol] => ADP [cytosol] + H+ [cytosol] + Phosphate [cytosol] + Phosphatidylglycerol (didodecanoyl, n-C12:0) [periplasm] | several | - | WP_017793069.1 or WP_026139440.1 | -
PG140abcpp: Phosphatidylglycerol transport via ABC system (n-C14:0, periplasm) | ATP [cytosol] + H2O [cytosol] + Phosphatidylglycerol (ditetradecanoyl, n-C14:0) [cytosol] => ADP [cytosol] + H+ [cytosol] + Phosphate [cytosol] + Phosphatidylglycerol (ditetradecanoyl, n-C14:0) [periplasm] | several | - | WP_017793069.1 or WP_026139440.1 | -
PG141abcpp: Phosphatidylglycerol transport via ABC system (n-C14:1, periplasm) | ATP [cytosol] + H2O [cytosol] + Phosphatidylglycerol (ditetradec-7-enoyl, n-C14:1) [cytosol] => ADP [cytosol] + H+ [cytosol] + Phosphate [cytosol] + Phosphatidylglycerol (ditetradec-7-enoyl, n-C14:1) [periplasm] | several | - | WP_017793069.1 or WP_026139440.1 | -
PG160abcpp: Phosphatidylglycerol transport via ABC system (n-C16:0, periplasm) | ATP [cytosol] + H2O [cytosol] + Phosphatidylglycerol (dihexadecanoyl, n-C16:0) [cytosol] => ADP [cytosol] + H+ [cytosol] + Phosphate [cytosol] + Phosphatidylglycerol (dihexadecanoyl, n-C16:0) [periplasm] | several | - | WP_017793069.1 or WP_026139440.1 | -
PG161abcpp: Phosphatidylglycerol transport via ABC system (n-C16:1, periplasm) | ATP [cytosol] + H2O [cytosol] + Phosphatidylglycerol (dihexadec-9-enoyl, n-C16:1) [cytosol] => ADP [cytosol] + H+ [cytosol] + Phosphate [cytosol] + Phosphatidylglycerol (dihexadec-9-enoyl, n-C16:1) [periplasm] | several | - | WP_017793069.1 or WP_026139440.1 | -
PG180abcpp: Phosphatidylglycerol transport via ABC system (n-C18:0, periplasm) | ATP [cytosol] + H2O [cytosol] + Phosphatidylglycerol (dioctadecanoyl, n-C18:0) [cytosol] => ADP [cytosol] + H+ [cytosol] + Phosphate [cytosol] + Phosphatidylglycerol (dioctadecanoyl, n-C18:0) [periplasm] | several | - | WP_017793069.1 or WP_026139440.1 | -
PG181abcpp: Phosphatidylglycerol transport via ABC system (n-C18:1, periplasm) | ATP [cytosol] + H2O [cytosol] + Phosphatidylglycerol (dioctadec-11-enoyl, n-C18:1) [cytosol] => ADP [cytosol] + H+ [cytosol] + Phosphate [cytosol] + Phosphatidylglycerol (dioctadec-11-enoyl, n-C18:1) [periplasm] | several | - | WP_017793069.1 or WP_026139440.1 | -
PGP160abcpp: Phosphatidylglycerophosphate transport via ABC system (n-C16:0, periplasm) | ATP [cytosol] + H2O [cytosol] + Phosphatidylglycerophosphate (dihexadecanoyl, n-C16:0) [cytosol] => ADP [cytosol] + H+ [cytosol] + Phosphate [cytosol] + Phosphatidylglycerophosphate (dihexadecanoyl, n-C16:0) [periplasm] | several | - | WP_017793069.1 or WP_026139440.1 | -
PHEMEabcpp: Protoheme transport via ABC system (periplasm) | ATP [cytosol] + H2O [cytosol] + Protoheme [cytosol] => ADP [cytosol] + H+ [cytosol] + Phosphate [cytosol] + Protoheme [periplasm] | several | 3.6.3.41 | - | -
PPAt4pp: Na+/Propionate symporter (periplasm) | Sodium [periplasm] + Propionate (n-C3:0) [periplasm] => Sodium [cytosol] + Propionate (n-C3:0) [cytosol] | several | - | WP_026139409.1 | -
PROGLYabcpp: L-Prolinylglycine (Pro-Gly) transport via ABC system (periplasm) | ATP [cytosol] + H2O [cytosol] + L-Prolinylglycine [periplasm] => ADP [cytosol] + H+ [cytosol] + Phosphate [cytosol] + L-Prolinylglycine [cytosol] | several | - | (WP_017791947.1 and WP_017792029.1 and WP_017792069.1 and WP_017792070.1 and WP_051053724.1) or (WP_017791947.1 and WP_017792069.1 and WP_017792070.1 and WP_017792073.1 and WP_051053724.1) | -
PROt2rpp: L-proline reversible transport via proton symport (periplasm) | H+ [periplasm] + L-Proline [periplasm] <=> H+ [cytosol] + L-Proline [cytosol] | several | - | WP_017792708.1 or WP_017793496.1 | -
PROt4pp: Na+/Proline-L symporter (periplasm) | Sodium [periplasm] + L-Proline [periplasm] => Sodium [cytosol] + L-Proline [cytosol] | several | - | WP_026139409.1 | -
PTRCabcpp: Putrescine transport via ABC system (periplasm) | ATP [cytosol] + H2O [cytosol] + Putrescine [periplasm] => ADP [cytosol] + H+ [cytosol] + Phosphate [cytosol] + Putrescine [cytosol] | several | 3.6.3.31 | WP_017792346.1 or (WP_017792094.1 and WP_017792095.1 and WP_017792096.1 and WP_017793634.1) or (WP_017792095.1 and WP_017793631.1 and WP_017793634.1 and WP_017793635.1) or (WP_017792095.1 and WP_017793633.1 and WP_017793634.1 and WP_017793635.1) or (WP_017792346.1 and WP_017792347.1 and WP_017792348.1 and WP_017792349.1) or (WP_017792363.1 and WP_017792365.1 and WP_017792366.1 and WP_026139418.1) | -
PTRCt2pp: Putrescine transport in via proton symport | H+ [periplasm] + Putrescine [periplasm] => H+ [cytosol] + Putrescine [cytosol] | several | - | WP_033349598.1 | -
RIBabcpp: D-ribose transport via ABC system (periplasm) | ATP [cytosol] + H2O [cytosol] + D-Ribose [periplasm] => ADP [cytosol] + H+ [cytosol] + Phosphate [cytosol] + D-Ribose [cytosol] | several | 3.6.3.17 | WP_017791985.1 | -
SKMt2pp: Shikimate transport in via proton symport (periplasm) | H+ [periplasm] + Shikimate [periplasm] => H+ [cytosol] + Shikimate [cytosol] | several | - | WP_017792085.1 | -
SPMDabcpp: Spermidine transport via ABC system (periplasm) | ATP [cytosol] + H2O [cytosol] + Spermidine [periplasm] => ADP [cytosol] + H+ [cytosol] + Phosphate [cytosol] + Spermidine [cytosol] | several | 3.6.3.31 | (WP_017792094.1 and WP_017792095.1 and WP_017792096.1 and WP_017793634.1) or (WP_017792346.1 and WP_017792347.1 and WP_017792348.1 and WP_017792349.1) or (WP_017792363.1 and WP_017792365.1 and WP_017792366.1 and WP_026139418.1) | -
TAURabcpp: Taurine transport via ABC system (periplasm) | ATP [cytosol] + H2O [cytosol] + Taurine [periplasm] => ADP [cytosol] + H+ [cytosol] + Phosphate [cytosol] + Taurine [cytosol] | several | 3.6.3.36 | WP_017792087.1 and WP_017792088.1 and WP_051053733.1 | -
TYRt2rpp: L-tyrosine reversible transport via proton symport (periplasm) | H+ [periplasm] + L-Tyrosine [periplasm] <=> H+ [cytosol] + L-Tyrosine [cytosol] | several | - | WP_017793506.1 | -
URAt2pp: Uracil transport in via proton symport (periplasm) | H+ [periplasm] + Uracil [periplasm] => H+ [cytosol] + Uracil [cytosol] | several | - | WP_017793251.1 | -
URIt2pp: Uridine transport in via proton symport (periplasm) | H+ [periplasm] + Uridine [periplasm] <=> H+ [cytosol] + Uridine [cytosol] | several | - | - | -
ABUTt2pp: 4-aminobutyrate transport in via proton symport (periplasm) | 4-Aminobutanoate [periplasm] + H+ [periplasm] => 4-Aminobutanoate [cytosol] + H+ [cytosol] | several | - | WP_083879145.1 | -
GLUABUTt7pp: 4-aminobutyrate/glutamate antiport (periplasm) | 4-Aminobutanoate [cytosol] + L-Glutamate [periplasm] <=> L-Glutamate [cytosol] + 4-Aminobutanoate [periplasm] | several | - | - | -
ARGabcpp: L-arginine transport via ABC system (periplasm) | ATP [cytosol] + H2O [cytosol] + L-Arginine [periplasm] => ADP [cytosol] + L-Arginine [cytosol] + H+ [cytosol] + Phosphate [cytosol] | several | 3.6.3.21 | WP_017792632.1 and WP_026139457.1 | -
ARGt3pp: L-arginine transport out via proton antiport (cytoplasm to periplasm) | L-Arginine [cytosol] + H+ [periplasm] => H+ [cytosol] + L-Arginine [periplasm] | several | - | WP_051053759.1 | -
ASO4rt2rpp: Arsenate reversible transport via symport (periplasm) | H+ [periplasm] + Arsenate [periplasm] <=> Arsenate [cytosol] + H+ [cytosol] | several | - | - | -
ASO4t4pp: Arsenate transporter via sodium antiport (periplasm) | Arsenate [cytosol] + Sodium [periplasm] => Sodium [cytosol] + Arsenate [periplasm] | several | - | WP_017792423.1 | -
FE2Gabcpp: Iron (II) transport via ABC system (GTP) (periplasm) | GTP [cytosol] + H2O [cytosol] + Fe2+ [periplasm] => Fe2+ [cytosol] + GDP [cytosol] + H+ [cytosol] + Phosphate [cytosol] | several | - | WP_017794100.1 | -
FE2t4pp: Iron(II) transport out via antiport (periplasm) | Fe2+ [cytosol] + H+ [periplasm] + Potassium [periplasm] => H+ [cytosol] + Potassium [cytosol] + Fe2+ [periplasm] | several | - | - | -
LCTSt3ipp: Lactose transport via proton aniport (periplasm) | Lactose [cytosol] + H+ [periplasm] => H+ [cytosol] + Lactose [periplasm] | several | - | WP_017792662.1 | -
LCTStpp: Lactose transport via proton symport (periplasm) | H+ [periplasm] + Lactose [periplasm] <=> H+ [cytosol] + Lactose [cytosol] | several | - | - | -
LYSabcpp: L-lysine transport via ABC system (periplasm) | ATP [cytosol] + H2O [cytosol] + L-Lysine [periplasm] => ADP [cytosol] + H+ [cytosol] + L-Lysine [cytosol] + Phosphate [cytosol] | several | 3.6.3.21 | WP_017792632.1 and WP_026139457.1 | -
LYSt3pp: L-lysine transport out via proton antiport (cytoplasm to periplasm) | L-Lysine [cytosol] + H+ [periplasm] => H+ [cytosol] + L-Lysine [periplasm] | several | - | WP_051053759.1 | -
MELIBt2pp: Melibiose transport in via symport (periplasm) | H+ [periplasm] + Melibiose [periplasm] => H+ [cytosol] + Melibiose [cytosol] | several | - | WP_033348794.1 | -
MELIBt3ipp: Melibiose transport in via antiport (periplasm) | Melibiose [cytosol] + H+ [periplasm] => H+ [cytosol] + Melibiose [periplasm] | several | - | WP_017792662.1 | -
THRt2pp: L-threonine efflux transport via proton antiport (periplasm) | L-Threonine [cytosol] + H+ [periplasm] => H+ [cytosol] + L-Threonine [periplasm] | several | - | WP_017793593.1 | -
THRt2rpp: L-threonine reversible transport via proton symport (periplasm) | H+ [periplasm] + L-Threonine [periplasm] <=> H+ [cytosol] + L-Threonine [cytosol] | several | - | - | -

Genes: WP_017792752.1, WP_026139330.1, WP_083879145.1, WP_017791739.1, WP_017792662.1, WP_017792632.1, WP_026139457.1, WP_051053759.1, WP_017792423.1, WP_017791947.1, WP_017792029.1, WP_017792069.1, WP_017792070.1, WP_051053724.1, WP_017792073.1, WP_083879239.1, WP_017792708.1, WP_017792201.1, WP_017792830.1, WP_026139693.1, WP_017794100.1, WP_017793771.1, WP_017792742.1, WP_017793506.1, WP_033348794.1, WP_083879098.1, WP_017794328.1, WP_017794329.1, WP_017794330.1, WP_017793069.1, WP_026139440.1, WP_026139409.1, WP_017793496.1, WP_017792346.1, WP_017792094.1, WP_017792095.1, WP_017792096.1, WP_017793634.1, WP_017793631.1, WP_017793635.1, WP_017793633.1, WP_017792347.1, WP_017792348.1, WP_017792349.1, WP_017792363.1, WP_017792365.1, WP_017792366.1, WP_026139418.1, WP_033349598.1, WP_017791985.1, WP_017792085.1, WP_017792087.1, WP_017792088.1, WP_051053733.1, WP_017793593.1, WP_017793251.1